Phosphatidylethanolamine biosynthesis in Amycolatopsis camponoti

Class: Phospholipid metabolism. Proteins placed by automatic annotation (unreviewed entries).

Sub-pathway: phosphatidylethanolamine from CDP-diacylglycerol
Step 2 of 2: phosphatidylserine decarboxylase (EC 4.1.1.65). Genes: psd (AA23TX_00080, A0A6I8LI96)
  a 1,2-diacyl-sn-glycero-3-phospho-L-serine + H(+) = a 1,2-diacyl-sn-glycero-3-phosphoethanolamine + CO2 [RHEA:20828]
